EMBL GEMs Thiothrix eikelboomii ATCC 49788: Inorganic Ion Transport and Metabolism
Organism: Thiothrix eikelboomii ATCC 49788
32 reactions and 28 genes.
The model file names no subsystems; reactions are grouped by the subsystem or pathway that their identifiers have in BiGG, VMH, KEGG or MetaCyc, so a group may be only a fragment of its pathway.

- Arsenate + 2 Reduced glutathione → Arsenite + Oxidized glutathione + H2O in the cytosol. Arsenate reductase (EC 1.20.4.1), encoded by WP_078920738.1.
- Calcium [cytosol] + Sodium [periplasm] ⇌ Sodium [cytosol] + Calcium [periplasm]. Calcium / sodium antiporter (1:1), encoded by WP_078923245.1.
- H+ [cytosol] + 2 Chloride [periplasm] → 2 Chloride [cytosol] + H+ [periplasm]. Chloride transport out via proton antiport (2:1) (periplasm), no gene assigned.
- 4 Cu+ + 4 H+ + O2 → 4 Cu2+ + 2 H2O in the periplasm. Cuprous Oxidase (Cu+1) (EC 1.16.3), encoded by WP_078921347.1.
- Cu2+ [periplasm] → Cu2+ [cytosol]. Copper transport in via permease (no H+), no gene assigned.
- Hydrogen cyanide + Thiosulfate → H+ + Sulfite + Thiocyanate in the periplasm. Cyanide sulfurtransferase (periplasmic) (EC 2.8.1.1), encoded by WP_078921086.1.
- ATP [cytosol] + H2O [cytosol] + Fe2+ [periplasm] → ADP [cytosol] + Fe2+ [cytosol] + H+ [cytosol] + Phosphate [cytosol]. Iron (II) transport via ABC system (periplasm), encoded by WP_078921313.1 or WP_078921621.1 or WP_078922005.1.
- ATP [cytosol] + H2O [cytosol] + Fe-enterobactin [periplasm] → ADP [cytosol] + Fe-enterobactin [cytosol] + H+ [cytosol] + Phosphate [cytosol]. Fe-enterobactin transport via ABC system (periplasm) (EC 3.6.3.34), no gene assigned.
- FADH2 + 2 Fe-enterobactin → 2 Enterochelin + FAD + 2 Fe2+ + 2 H+ in the cytosol. Fe-enterobactin reduction (Fe(III)-unloading), no gene assigned.
- Enterochelin [periplasm] + H+ [periplasm] → H+ [cytosol] + Enterochelin [extracellular space]. Enterochelin transport (secretion periplasm), encoded by WP_078922080.1.
- 4 Fe2+ + 4 H+ + O2 → 4 Fe3+ + 2 H2O in the periplasm. Ferroxidase (EC 1.16.3.1), encoded by WP_078921347.1.
- ATP [cytosol] + H2O [cytosol] + Fe3+ [periplasm] → ADP [cytosol] + Fe3+ [cytosol] + H+ [cytosol] + Phosphate [cytosol]. Iron (III) transport via ABC system (periplasm to cytoplasm) (EC 3.6.3.30), encoded by WP_078921132.1 and WP_078923187.1 and WP_078923188.1.
- Magnesium [periplasm] → Magnesium [cytosol]. Magnesium (+2) transport in via diffusion, encoded by WP_078923764.1.
- Mn2+ [cytosol] + H+ [periplasm] → H+ [cytosol] + Mn2+ [periplasm]. Manganese (Mn+2) transport out via proton antiport (periplasm), encoded by WP_078921305.1.
- ATP [cytosol] + H2O [cytosol] + Molybdate [periplasm] → ADP [cytosol] + H+ [cytosol] + Molybdate [cytosol] + Phosphate [cytosol]. Molybdate transport via ABC system (periplasm) (EC 3.6.3.29), encoded by WP_078922171.1 and WP_078922172.1 and WP_078922173.1.
- Sodium [cytosol] + 2 H+ [periplasm] → 2 H+ [cytosol] + Sodium [periplasm]. Sodium proton antiporter (H:NA is 2) (periplasm), encoded by WP_078921411.1.
- Sodium [cytosol] + H+ [periplasm] → H+ [cytosol] + Sodium [periplasm]. Sodium transport out via proton antiport (cytoplasm to periplasm), encoded by WP_078922224.1 or WP_078924373.1.
- Ammonium [periplasm] ⇌ Ammonium [cytosol]. Ammonia reversible transport (periplasm), encoded by WP_078922511.1 (can also be spontaneous).
- O2 [periplasm] ⇌ O2 [cytosol]. O2 transport via diffusion (periplasm), spontaneous (no gene).
- ATP [cytosol] + H2O [cytosol] + Sulfate [periplasm] → ADP [cytosol] + H+ [cytosol] + Phosphate [cytosol] + Sulfate [cytosol]. Sulfate transport via ABC system (periplasm) (EC 3.6.3.25), encoded by WP_078922171.1 and WP_078922172.1 and WP_078922173.1.
- Cadmium [cytosol] + H+ [periplasm] → H+ [cytosol] + Cadmium [periplasm]. Cadmium (Cd+2) transport out via proton antiport (periplasm), encoded by WP_078921305.1.
- Cadmium [periplasm] → Cadmium [cytosol]. Cadmium (+2) transport in via permease (no H+), no gene assigned.
- Co2+ [cytosol] + H+ [periplasm] → H+ [cytosol] + Co2+ [periplasm]. Cobalt (Co+2) transport out via proton antiport (periplasm), encoded by WP_078921305.1.
- Co2+ [periplasm] → Co2+ [cytosol]. Cobalt transport in via permease (no H+), encoded by WP_078923764.1.
- H+ [periplasm] + Potassium [periplasm] → H+ [cytosol] + Potassium [cytosol]. Potassium transport in via proton symport (periplasm), encoded by WP_078920771.1 or (WP_078920770.1 and WP_078920771.1).
- Potassium [cytosol] + H+ [periplasm] → H+ [cytosol] + Potassium [periplasm]. Potassium transport out via proton antiport (periplasm), encoded by WP_078921121.1 or WP_078922224.1 or WP_078922409.1 or WP_078924373.1.
- Nickel [cytosol] + H+ [periplasm] → H+ [cytosol] + Nickel [periplasm]. Nickle (Ni+2) transport out via proton antiport (periplasm), encoded by WP_078921305.1.
- Nickel [periplasm] → Nickel [cytosol]. Nickel (+2) transport in via permease (no H+), encoded by WP_078923764.1.
- H+ [periplasm] + Nitrite [periplasm] ⇌ H+ [cytosol] + Nitrite [cytosol]. Nitrite transport in via proton symport, reversible (periplasm), encoded by WP_078921706.1.
- Nitrite [cytosol] + Nitrate [periplasm] → Nitrate [cytosol] + Nitrite [periplasm]. Nitrate transport in via nitrite antiport (periplasm), encoded by WP_078921706.1.
- Zinc [cytosol] + H+ [periplasm] → H+ [cytosol] + Zinc [periplasm]. Zinc (Zn+2) transport out via proton antiport (periplasm), encoded by WP_078921305.1.
- ATP [cytosol] + H2O [cytosol] + Zinc [periplasm] → ADP [cytosol] + H+ [cytosol] + Phosphate [cytosol] + Zinc [cytosol]. Zinc (Zn+2) transport via ABC system (periplasm) (EC 3.6.3.5), encoded by WP_078922504.1 and WP_078922505.1 and WP_078922506.1.